Organism: Aneurinibacillus aneurinilyticus ATCC 12856. Proteins placed by automatic annotation (unreviewed entries).

Sub-pathway: D-fructose 6-phosphate from N-acetylneuraminate
Step 5 of 5: glucosamine-6-phosphate deaminase (EC 3.5.99.6). Genes: nagB (HMPREF0083_04300, U1Y9Y5)
  alpha-D-glucosamine 6-phosphate + H2O = beta-D-fructose 6-phosphate + NH4(+) [RHEA:12172]

Pathway: N-acetylneuraminate degradation (amino-sugar metabolism) in Aneurinibacillus aneurinilyticus ATCC 12856.
